A KEGG organism pathway
Organism: Phototrophicus methaneseepsis (Prokaryotes > Bacteria > Chloroflexota > Phototrophicus)
The steps and any description are KEGG's general ones. This genome's genes are matched to them by orthology.

[Reactions]
trans-Cinnamate => cis-3-(3-Carboxyethenyl)-3,5-cyclohexadiene-1,2-diol. trans-Cinnamate + Oxygen + NADH + H+ <=> cis-3-(3-Carboxyethenyl)-3,5-cyclohexadiene-1,2-diol + NAD+ (R06783, EC 1.14.12.19). Catalysed by 3-phenylpropionate/trans-cinnamate dioxygenase ferredoxin component: G4Y79_15440.
Phenylpropanoate => cis-3-(Carboxy-ethyl)-3,5-cyclo-hexadiene-1,2-diol. Phenylpropanoate + Oxygen + NADH + H+ <=> cis-3-(Carboxy-ethyl)-3,5-cyclo-hexadiene-1,2-diol + NAD+ (R06782, EC 1.14.12.19). Catalysed by 3-phenylpropionate/trans-cinnamate dioxygenase ferredoxin component: G4Y79_15440.
Phenylpyruvate <=> L-Phenylalanine. L-Phenylalanine + 2-Oxoglutarate <=> Phenylpyruvate + L-Glutamate (R00694, EC 2.6.1.1). Catalysed by aspartate aminotransferase: G4Y79_13180.
2-Phenylacetamide => Phenylacetic acid. 2-Phenylacetamide + H2O <=> Phenylacetic acid + Ammonia (R02540, EC 3.5.1.4). Catalysed by amidase: G4Y79_03270.

This pathway is Phenylalanine metabolism - Phototrophicus methaneseepsis.
KEGG pathway pmet00360
Class: Metabolism > Amino acid metabolism
